# Phytohormone action > signalling peptides > NCRP (non-cysteine-rich-peptide) category > IDL-peptide activity

Organism: Beta vulgaris
Source: MapMan bin assignment (PLAZA 5.0)

Phytohormone action > signalling peptides > NCRP (non-cysteine-rich-peptide) category > IDL-peptide activity > IDA/IDL-peptide receptor (HAESA) (1):
EL10Ac8g20441

Identifier: 11.10.1.5
Parent bin: Phytohormone action > signalling peptides > NCRP (non-cysteine-rich-peptide) category
Child terms with annotated genes: Phytohormone action > signalling peptides > NCRP (non-cysteine-rich-peptide) category > IDL-peptide activity > IDA/IDL-peptide receptor (HAESA) (1)
